5-phospho-alpha-D-ribose 1-diphosphate biosynthesis in Jeotgalibacillus salarius

Class: Metabolic intermediate biosynthesis. Proteins placed by automatic annotation (unreviewed entries).

Sub-pathway: 5-phospho-alpha-D-ribose 1-diphosphate from D-ribose 5-phosphate (route I)
Step 1 of 1: ribose-phosphate diphosphokinase (EC 2.7.6.1). Genes: prs (E2626_15655, A0A4Y8L6X3)
  D-ribose 5-phosphate + ATP = 5-phospho-alpha-D-ribose 1-diphosphate + AMP + H(+) [RHEA:15609]

Not placed at a step:
Member: phosphopentomutase (EC 5.4.2.7). Genes: deoB (E2626_04815, A0A4Y8LL65)
  alpha-D-ribose 1-phosphate = D-ribose 5-phosphate [RHEA:18793]
  2-deoxy-alpha-D-ribose 1-phosphate = 2-deoxy-D-ribose 5-phosphate [RHEA:27658]
